Carbohydrates and related molecules in Paraburkholderia megapolitana LMG 23650
Subsystem of EMBL GEMs Paraburkholderia megapolitana LMG 23650, a genome-scale metabolic model of Paraburkholderia megapolitana LMG 23650. It holds 9 reactions and 5 genes.
The model file names no subsystems; reactions are grouped by the subsystem or pathway that their identifiers have in BiGG, VMH, KEGG or MetaCyc, so a group may be only a fragment of its pathway.

1. Aldehyde dehydrogenase  propanal  NAD (ALDD3)
   H2O + NAD+ + Propanal -> 2 H+ + NADH + Propionate (n-C3:0)  (cytosol)
   Genes: WP_091007923.1

2. Aldehyde dehydrogenase  aminoacetaldehyde  NAD (ALDD31_1)
   H2O + NAD+ + Aminoacetaldehyde -> Glycine + H+ + NADH  (cytosol)
   Genes: WP_091007923.1

3. Aldehyde dehydrogenase  hexanal  NAD (ALDD6), EC 1.2.1.3, 1.2.1.36, 1.2.1.48
   H2O + NAD+ + Hexanal -> 2 H+ + Hexanoate (n-C6:0) + NADH  (cytosol)
   Genes: WP_091007923.1

4. FORAMD, EC 3.5.1.49
   H2O + Formamide -> Formate + Ammonium  (cytosol)
   Genes: WP_091011469.1

5. Galactarate dehydratase (GALCTD_1), EC 4.2.1.42
   D Galactarate -> H2O + 5 Dehydro 4 deoxy D glucarate  (cytosol)
   Genes: WP_091019799.1

6. 5 dehydro 4 deoxyglucarate aldolase (GLCRAL_1), EC 4.1.2.20
   5 Dehydro 4 deoxy D glucarate -> Pyruvate + 2 Hydroxy 3 oxopropanoate  (cytosol)

7. 2 hydroxy 3 oxopropionate reductase  NAD (HOXPRx), EC 1.1.1, 1.1.1.60
   (R)-Glycerate + NAD+ <-> H+ + NADH + 2 Hydroxy 3 oxopropanoate  (cytosol)

8. Glucarate dehydratase (GLCRD_1), EC 4.2.1.40
   D-Glucarate -> H2O + 5 Dehydro 4 deoxy D glucarate  (cytosol)
   Genes: WP_091019975.1

9. Tartrate decarboxylase (TARTDC), EC 4.1.1.73
   H+ + L-tartrate -> CO2 + (R)-Glycerate  (cytosol)
   Genes: WP_091015578.1

Genes: WP_091007923.1, WP_091011469.1, WP_091019799.1, WP_091019975.1, WP_091015578.1